Amino sugar and nucleotide sugar metabolism in unclassified Alistipes (metagenomic species pangenome msp_1026)
Subsystem of Gut microbiome atlas model msp_1026, a genome-scale metabolic model of unclassified Alistipes (metagenomic species pangenome msp_1026). It holds 13 reactions.
The model file names no subsystems; reactions are grouped by the subsystem or pathway that their identifiers have in BiGG, VMH, KEGG or MetaCyc, so a group may be only a fragment of its pathway.

reaction | equation | compartment | EC | gene rule | PMID
rxn00016: Hexosaminidase | H2O + Chitobiose → 2 N-Acetyl-D-glucosamine | cytosol | 3.2.1.52 | - | -
rxn00897: N-Acyl-D-glucosamine 2-epimerase | N-Acetyl-D-glucosamine ⇌ N-Acetyl-D-mannosamine | cytosol | 5.1.3.8 | - | -
rxn00827: CTP:N-acylneuraminate cytidylyltransferase | CTP + Neu5Ac → PPi + CMP-N-acetylneuraminate | cytosol | 2.7.7.43 | - | -
rxn01485: D-Glucosamine 1-phosphate 1,6-phosphomutase | D-Glucosamine1-phosphate ⇌ D-Glucosamine phosphate | cytosol | 5.4.2.10, 5.4.2.2 | - | -
rxn00552: D-Glucosamine-6-phosphate ketol-isomerase(deaminating) | H2O + D-Glucosamine phosphate ⇌ NH3 + D-fructose-6-phosphate | cytosol | 3.5.99.6 | - | -
rxn02943: CTP:N-acylneuraminate cytidylyltransferase | CTP + NeuNGc → PPi + CMP-NeuNGc | cytosol | 2.7.7.43 | - | -
rxn03638: Acetyl-CoA:D-glucosamine-1-phosphate N-acetyltransferase | Acetyl-CoA + D-Glucosamine1-phosphate → CoA + H+ + N-Acetyl-D-glucosamine1-phosphate | cytosol | 2.3.1.157, 2.3.1.4 | - | -
rxn00293: UTP:N-acetyl-alpha-D-glucosamine-1-phosphate uridylyltransferase | UTP + N-Acetyl-D-glucosamine1-phosphate ⇌ PPi + UDP-N-acetylglucosamine | cytosol | 2.7.7.23 | - | -
rxn00461: Phosphoenolpyruvate:UDP-N-acetyl-D-glucosamine | UDP-N-acetylglucosamine + Phosphoenolpyruvate ⇌ Phosphate + H+ + UDP-N-acetylglucosamine enolpyruvate | cytosol | 2.5.1.7 | - | -
rxn02285: UDP-N-acetylmuramate:NADP+ oxidoreductase | NADPH + H+ + UDP-N-acetylglucosamine enolpyruvate → NADP + UDP-MurNAc | cytosol | 1.1.1.158 | - | -
rxn07476 | Undecaprenylphosphate + UDP-L-Ara4FN ⇌ UDP + Undecaprenyl phosphate alpha-L-Ara4FN | cytosol | 2.7.8.- | - | -
rxn08044: N-acetylmuramate 6-phosphate hydrolase | H2O + MurNAc 6-phosphate → D-Lactate + N-Acetyl-D-glucosamine 6-phosphate | cytosol | 4.2.1.126 | - | -
rxn01484: N-Acetyl-D-glucosamine-6-phosphate amidohydrolase | H2O + N-Acetyl-D-glucosamine 6-phosphate → Acetate + D-Glucosamine phosphate | cytosol | 3.5.1.25 | - | -